Glyoxylate cycle in Fusarium kuroshium

Class: Carbohydrate metabolism. Proteins placed by automatic annotation (unreviewed entries).

Sub-pathway: (S)-malate from isocitrate
Step 2 of 2: malate synthase (EC 2.3.3.9). Genes: CDV36_015277 (A0A3M2RBN7)
  glyoxylate + acetyl-CoA + H2O = (S)-malate + CoA + H(+) [RHEA:18181]
